A KEGG organism pathway
Organism: Corynebacterium jeddahense (Prokaryotes > Bacteria > Actinomycetota > Corynebacterium)
The steps and any description are KEGG's general ones. This genome's genes are matched to them by orthology.
Only part of this genome's gene assignments is listed here.

Reaction sequence 1
(1) UDP-glucose <=> UDP-alpha-D-galactose (R00291, EC 5.1.3.2). Catalysed by UDP-glucose 4-epimerase: CJEDD_08960.
(2) UDP-alpha-D-galactose <=> UDP-alpha-D-galactofuranose (R00505, EC 5.4.99.9). Catalysed by UDP-galactopyranose mutase: glf (CJEDD_11230).

Further reactions
* D-Tagatose 6-phosphate <=> D-Tagatose 1,6-bisphosphate. D-Tagatose 6-phosphate + ATP <=> D-Tagatose 1,6-bisphosphate + ADP (R03236, EC 2.7.1.11). Catalysed by ATP-dependent phosphofructokinase / diphosphate-dependent phosphofructokinase: pfkA (CJEDD_05665).
* alpha-D-Glucose <=> alpha-D-Glucose 6-phosphate. ATP + alpha-D-Glucose <=> ADP + alpha-D-Glucose 6-phosphate (R01786, EC 2.7.1.2). Catalysed by glucokinase: glkA (CJEDD_08350).
* Sucrose => D-Glucose + D-Fructose. Sucrose + H2O <=> D-Fructose + D-Glucose (R00801, EC 3.2.1.26). Catalysed by beta-fructofuranosidase: scrB (CJEDD_04980).
* Raffinose => Melibiose. Raffinose + H2O <=> Melibiose + D-Fructose (R02410, EC 3.2.1.26). Catalysed by beta-fructofuranosidase: scrB.
* Stachyose => D-Gal alpha 1->6D-Gal alpha 1->6D-Glucose. Stachyose + H2O <=> D-Gal alpha 1->6D-Gal alpha 1->6D-Glucose + D-Fructose (R03635, EC 3.2.1.26). Catalysed by beta-fructofuranosidase: scrB.
* D-Glucose 1-phosphate <=> UDP-glucose. UTP + D-Glucose 1-phosphate <=> Diphosphate + UDP-glucose (R00289, EC 2.7.7.9). Catalysed by UTP--glucose-1-phosphate uridylyltransferase: gtaB1 (CJEDD_03675), gtaB2 (CJEDD_08850).
* D-Glucose 1-phosphate <=> alpha-D-Glucose 6-phosphate (R00959, EC 5.4.2.2). Catalysed by phosphoglucomutase: pgm (CJEDD_09835).

Name of this pathway: Galactose metabolism - Corynebacterium jeddahense
KEGG pathway cjh00052
Class: Metabolism > Carbohydrate metabolism

Modules complete in this genome
* UDP-Galf biosynthesis, UDP-Glc => UDP-Galf (M01004)
